Organism: Asparagus officinalis
Source: MapMan bin assignment (PLAZA 5.0)

Genes assigned to this bin (1):
- evm.TU.AsparagusV1_09.634.V1.1

MapMan bin: Nucleotide metabolism > deoxynucleotides > salvage pathway > thymidylate kinase
Identifier: 6.3.2.3
Parent bin: Nucleotide metabolism > deoxynucleotides > salvage pathway
